Arginine biosynthesis - Rathayibacter sp. VKM Ac-2759
KEGG pathway rath00220
Organism: Rathayibacter sp. VKM Ac-2759 (Prokaryotes > Bacteria > Actinomycetota > Rathayibacter)
The steps and any description are KEGG's general ones. This genome's genes are matched to them by orthology.
Only part of this genome's gene assignments is listed here.
Class: Metabolism > Amino acid metabolism

Ornithine-ammonia cycle (module M00978, complete in this genome)
(1) Ammonia => L-Glutamine. Reaction R00253.
(2) L-Glutamine => Carbamoyl phosphate. 2 ATP + L-Glutamine + HCO3- + H2O <=> 2 ADP + Orthophosphate + L-Glutamate + Carbamoyl phosphate (R00575, EC 6.3.5.5). Catalysed by carbamoyl-phosphate synthase large subunit: carB (GSU68_08220); carbamoyl-phosphate synthase small subunit: carA (GSU68_08215).
(3) Carbamoyl phosphate => L-Citrulline. Carbamoyl phosphate + L-Ornithine <=> Orthophosphate + L-Citrulline (R01398, EC 2.1.3.3). Catalysed by ornithine carbamoyltransferase: argF (GSU68_06885).
(4) L-Citrulline => N-(L-Arginino)succinate. Reaction R01954.
(5) N-(L-Arginino)succinate => L-Arginine. N-(L-Arginino)succinate <=> Fumarate + L-Arginine (R01086, EC 4.3.2.1). Catalysed by argininosuccinate lyase: argH (GSU68_06890), argH (GSU68_08740).
(6) L-Arginine => CO2 + Ammonia. Reaction R13308.

Further reactions
- N-Acetyl-L-glutamate => N-Acetyl-L-glutamate 5-phosphate. ATP + N-Acetyl-L-glutamate <=> ADP + N-Acetyl-L-glutamate 5-phosphate (R02649, EC 2.7.2.8). Catalysed by acetylglutamate kinase: argB (GSU68_06875).
- L-Glutamine => Ammonia. L-Glutamine + H2O <=> L-Glutamate + Ammonia (R00256, EC 3.5.1.2, 6.3.5.5). Catalysed by glutaminase: glsA (GSU68_16310); carbamoyl-phosphate synthase large subunit: carB; carbamoyl-phosphate synthase small subunit: carA; phosphoribosylformylglycinamidine synthase subunit PurQ / glutaminase: purQ (GSU68_01050).
- 2-Oxoglutarate => L-Glutamate. L-Aspartate + 2-Oxoglutarate <=> Oxaloacetate + L-Glutamate (R00355, EC 2.6.1.1). Catalysed by aspartate aminotransferase: GSU68_04255.

Modules complete in this genome
- Ornithine biosynthesis, glutamate => ornithine (M00028)
- Ornithine-ammonia cycle (M00978)
